# Biosynthesis of unsaturated fatty acids - Anopheles arabiensis
KEGG pathway aara01040
Organism: Anopheles arabiensis (Eukaryotes > Animals > Insects > Diptera)
Projected from a reference pathway through KEGG orthologs, so not all of it need apply to this organism.
Class: Metabolism > Lipid metabolism

beta-Oxidation, peroxisome, VLCFA (module M00861, complete in this genome):
1. (6Z,9Z,12Z,15Z,18Z,21Z)-Tetracosahexaenoyl-CoA => (2E,6Z,9Z,12Z,15Z,18Z,21Z)-Tetracosaheptaenoyl-CoA. (6Z,9Z,12Z,15Z,18Z,21Z)-Tetracosahexaenoyl-CoA + Oxygen <=> (2E,6Z,9Z,12Z,15Z,18Z,21Z)-Tetracosaheptaenoyl-CoA + Hydrogen peroxide (R07934, EC 1.3.3.6). Catalysed by acyl-CoA oxidase: 120900975, 120901548, 120902981, Acox3 (120903367), 120905174.
2. (2E,6Z,9Z,12Z,15Z,18Z,21Z)-Tetracosaheptaenoyl-CoA => (3R,6Z,9Z,12Z,15Z,18Z,21Z)-3-Hydroxytetracosahexaenoyl-CoA. (3R,6Z,9Z,12Z,15Z,18Z,21Z)-3-Hydroxytetracosahexaenoyl-CoA <=> (2E,6Z,9Z,12Z,15Z,18Z,21Z)-Tetracosaheptaenoyl-CoA + H2O (R07935, EC 4.2.1.119). Catalysed by (3R)-3-hydroxyacyl-CoA dehydrogenase / 3a,7a,12a-trihydroxy-5b-cholest-24-enoyl-CoA hydratase / enoyl-CoA hydratase 2: 120901803.
3. (3R,6Z,9Z,12Z,15Z,18Z,21Z)-3-Hydroxytetracosahexaenoyl-CoA => (6Z,9Z,12Z,15Z,18Z,21Z)-3-Oxotetracosahexaenoyl-CoA. (3R,6Z,9Z,12Z,15Z,18Z,21Z)-3-Hydroxytetracosahexaenoyl-CoA + NAD+ <=> (6Z,9Z,12Z,15Z,18Z,21Z)-3-Oxotetracosahexaenoyl-CoA + NADH + H+ (R07936, EC 1.1.1.-). Catalysed by (3R)-3-hydroxyacyl-CoA dehydrogenase / 3a,7a,12a-trihydroxy-5b-cholest-24-enoyl-CoA hydratase / enoyl-CoA hydratase 2: 120901803.
4. (6Z,9Z,12Z,15Z,18Z,21Z)-3-Oxotetracosahexaenoyl-CoA => (4Z,7Z,10Z,13Z,16Z,19Z)-Docosahexaenoyl-CoA. (4Z,7Z,10Z,13Z,16Z,19Z)-Docosahexaenoyl-CoA + Acetyl-CoA <=> CoA + (6Z,9Z,12Z,15Z,18Z,21Z)-3-Oxotetracosahexaenoyl-CoA (R07937, EC 2.3.1.176). Catalysed by sterol carrier protein 2: ScpX (120901455).
5. New starting compound: (6Z,9Z,12Z,15Z,18Z)-Tetracosapentaenoyl-CoA => (2E,6Z,9Z,12Z,15Z,18Z)-Tetracosahexaenoyl-CoA. (6Z,9Z,12Z,15Z,18Z)-Tetracosapentaenoyl-CoA + Oxygen <=> (2E,6Z,9Z,12Z,15Z,18Z)-Tetracosahexaenoyl-CoA + Hydrogen peroxide (R07950, EC 1.3.3.6). Catalysed by acyl-CoA oxidase: 120900975, 120901548, 120902981, Acox3, 120905174.
6. (2E,6Z,9Z,12Z,15Z,18Z)-Tetracosahexaenoyl-CoA => (3R,6Z,9Z,12Z,15Z,18Z)-3-Hydroxytetracosapentaenoyl-CoA. (3R,6Z,9Z,12Z,15Z,18Z)-3-Hydroxytetracosapentaenoyl-CoA <=> (2E,6Z,9Z,12Z,15Z,18Z)-Tetracosahexaenoyl-CoA + H2O (R07951, EC 4.2.1.119). Catalysed by (3R)-3-hydroxyacyl-CoA dehydrogenase / 3a,7a,12a-trihydroxy-5b-cholest-24-enoyl-CoA hydratase / enoyl-CoA hydratase 2: 120901803.
7. (3R,6Z,9Z,12Z,15Z,18Z)-3-Hydroxytetracosapentaenoyl-CoA => (6Z,9Z,12Z,15Z,18Z)-3-Oxotetracosapentaenoyl-CoA. (3R,6Z,9Z,12Z,15Z,18Z)-3-Hydroxytetracosapentaenoyl-CoA + NAD+ <=> (6Z,9Z,12Z,15Z,18Z)-3-Oxotetracosapentaenoyl-CoA + NADH + H+ (R07952, EC 1.1.1.-). Catalysed by (3R)-3-hydroxyacyl-CoA dehydrogenase / 3a,7a,12a-trihydroxy-5b-cholest-24-enoyl-CoA hydratase / enoyl-CoA hydratase 2: 120901803.
8. (6Z,9Z,12Z,15Z,18Z)-3-Oxotetracosapentaenoyl-CoA => (4Z,7Z,10Z,13Z,16Z)-Docosapentaenoyl-CoA. (4Z,7Z,10Z,13Z,16Z)-Docosapentaenoyl-CoA + Acetyl-CoA <=> CoA + (6Z,9Z,12Z,15Z,18Z)-3-Oxotetracosapentaenoyl-CoA (R07953, EC 2.3.1.176). Catalysed by sterol carrier protein 2: ScpX.

Further reactions:
  Palmitoyl-CoA => 3-Oxostearoyl-CoA + CO2 + CoA. Malonyl-CoA + Palmitoyl-CoA <=> 3-Oxostearoyl-CoA + CoA + CO2 (R07758, EC 2.3.1.199). Catalysed by elongation of very long chain fatty acids protein 6: Baldspot (120908563).
  3-Oxostearoyl-CoA + NADPH + H+ => NADP+ + 3-Hydroxyoctadecanoyl-CoA. 3-Oxostearoyl-CoA + NADPH + H+ <=> 3-Hydroxyoctadecanoyl-CoA + NADP+ (R07759, EC 1.1.1.330). Catalysed by 17beta-estradiol 17-dehydrogenase / very-long-chain 3-oxoacyl-CoA reductase: spidey (120895136).
  3-Hydroxyoctadecanoyl-CoA => (2E)-Octadecenoyl-CoA. 3-Hydroxyoctadecanoyl-CoA <=> (2E)-Octadecenoyl-CoA + H2O (R07760, EC 4.2.1.134). Catalysed by very-long-chain (3R)-3-hydroxyacyl-CoA dehydratase: 120894731, Hacd1 (120894734).
  NADPH + H+ + (2E)-Octadecenoyl-CoA => Stearoyl-CoA. (2E)-Octadecenoyl-CoA + NADPH + H+ <=> Stearoyl-CoA + NADP+ (R07761, EC 1.3.1.93). Catalysed by very-long-chain enoyl-CoA reductase: Sc2 (120903293).
  Stearoyl-CoA => Oleoyl-CoA. Stearoyl-CoA + 2 Ferrocytochrome b5 + Oxygen + 2 H+ <=> Oleoyl-CoA + 2 Ferricytochrome b5 + 2 H2O (R02222, EC 1.14.19.1). Catalysed by stearoyl-CoA desaturase (Delta-9 desaturase): 120895128, 120895455, 120895602, 120895675, 120895775, 120897580.
  Palmitoyl-CoA => Palmitoleoyl-CoA. Palmitoyl-CoA + 2 Ferrocytochrome b5 + Oxygen + 2 H+ <=> Palmitoleoyl-CoA + 2 Ferricytochrome b5 + 2 H2O (R12173, EC 1.14.19.1). Catalysed by stearoyl-CoA desaturase (Delta-9 desaturase): 120895128, 120895455, 120895602, 120895675, 120895775, 120897580.

Other genes on the map:
  120902809: elongation of very long chain fatty acids protein 4-like [K10249; EC 2.3.1.199]
  Elovl7 (120894833): elongation of very long chain fatty acids protein [K10250; EC 2.3.1.199]
  120896640: elongation of very long chain fatty acids protein AAEL008004-like [K10250; EC 2.3.1.199]
  120897673: elongation of very long chain fatty acids protein [K10250; EC 2.3.1.199]
  120897675: elongation of very long chain fatty acids protein AAEL008004 isoform X1 [K10250; EC 2.3.1.199]
  120901624: elongation of very long chain fatty acids protein [K10250; EC 2.3.1.199]
  sit (120903089): elongation of very long chain fatty acids protein AAEL008004 [K10250; EC 2.3.1.199]

Modules complete in this genome:
  Fatty acid elongation in endoplasmic reticulum (M00415)
  beta-Oxidation, peroxisome, VLCFA (M00861)
